Pathway: Proteasome - Apaloderma vittatum (bar-tailed trogon)
KEGG pathway avit03050
Organism: Apaloderma vittatum (bar-tailed trogon) (Eukaryotes > Animals > Birds > other Telluraves)
Projected from a reference pathway through KEGG orthologs, so not all of it need apply to this organism.
Only part of this genome's gene assignments is listed here.
Class: Genetic Information Processing > Folding, sorting and degradation

[Genes]
  PSMA1 (104270033): LOW QUALITY PROTEIN: proteasome subunit alpha type-1 [K02725; EC 3.4.25.1]
  PSMA2 (104268717): 20S proteasome subunit alpha 2 [K02726; EC 3.4.25.1]
  PSMA3 (104268138): 20S proteasome subunit alpha 7 [K02727; EC 3.4.25.1]
  PSMA4 (104268837): 20S proteasome subunit alpha 3 [K02728; EC 3.4.25.1]
  PSMA5 (104278958): 20S proteasome subunit alpha 5 [K02729; EC 3.4.25.1]
  PSMA6 (104274117): 20S proteasome subunit alpha 1 [K02730; EC 3.4.25.1]
  PSMA7 (104275480): 20S proteasome subunit alpha 4 [K02731; EC 3.4.25.1]
  PSMB1 (104270146): 20S proteasome subunit beta 6 [K02732; EC 3.4.25.1]
  PSMB2 (104274468): 20S proteasome subunit beta 4 [K02734; EC 3.4.25.1]
  PSMB3 (104273867): 20S proteasome subunit beta 3 [K02735; EC 3.4.25.1]
  PSMB7 (104272531): 20S proteasome subunit beta 2 [K02739; EC 3.4.25.1]
  PSMD2 (104272293): 26S proteasome regulatory subunit N1 [K03028]
  PSMD14 (104277483): 26S proteasome regulatory subunit N11 [K03030]
  PSMD1 (104281319): 26S proteasome regulatory subunit N2 [K03032]
  PSMD3 (104278992): 26S proteasome regulatory subunit N3 [K03033]
  PSMD12 (104267909): 26S proteasome regulatory subunit N5 [K03035]
  PSMD11 (104273035): 26S proteasome regulatory subunit N6 [K03036]
  PSMD6 (104275023): 26S proteasome regulatory subunit N7 [K03037]
  PSMD7 (104272237): 26S proteasome regulatory subunit N8 [K03038]
  PSMD13 (104273058): 26S proteasome regulatory subunit N9 [K03039]
  PSMC2 (104275672): 26S proteasome regulatory subunit T1 [K03061]
  PSMC1 (104277002): 26S proteasome regulatory subunit T2 [K03062]
  PSMC6 (104267958): 26S proteasome regulatory subunit T4 [K03064]
  PSMC3 (104271336): 26S proteasome regulatory subunit T5 [K03065]
  PSMC5 (104274834): 26S proteasome regulatory subunit T6 [K03066]
  104277230: interferon gamma-like [K04687]
  ADRM1 (104273380): 26S proteasome regulatory subunit N13 [K06691]
  PSMD9 (104278294): 26S proteasome regulatory subunit N4 [K06693]
  PSME3 (104268044): proteasome activator complex subunit 3 [K06698]
  PSME4 (104279491): proteasome activator subunit 4 [K06699]
  PSMF1 (104280244): proteasome inhibitor PI31 subunit [K06700]
  POMP (104279621): proteasome maturation protein [K11599]
